Pathway: Lysosome - Drosophila virilis
KEGG pathway dvi04142
Organism: Drosophila virilis (Eukaryotes > Animals > Insects > Diptera)
Projected from a reference pathway through KEGG orthologs, so not all of it need apply to this organism.
Class: Cellular Processes > Transport and catabolism

Lysosomes are membrane-delimited organelles in animal cells serving as the cell's main digestive compartment to which all sorts of macromolecules are delivered for degradation. They contain more than 40 hydrolases in an acidic environment (pH of about 5). After synthesis in the ER, lysosomal enzymes are decorated with mannose-6-phosphate residues, which are recognized by mannose-6-phosphate receptors in the trans-Golgi network. They are packaged into clathrin-coated vesicles and are transported to late endosomes. Substances for digestion are acquired by the lysosomes via a series of processes including endocytosis, phagocytosis, and autophagy.

Genes:
* Chc (6631397): clathrin heavy chain isoform X1 [K04646]
* AP-2alpha (6627596): AP-2 complex subunit alpha [K11824]
* AP-2mu (6635205): AP-2 complex subunit mu [K11826]
* AP-2sigma (6635197): AP-2 complex subunit sigma [K11827]
* g (6631746): AP-3 complex subunit delta isoform X1 [K12396]
* rb (6633842): AP-3 complex subunit beta-2 [K12397]
* cm (6634500): AP-3 complex subunit mu-1 [K12398]
* or (6635400): AP-3 complex subunit sigma-2 [K12399]
* Blos1 (6626624): biogenesis of lysosome-related organelles complex 1 subunit 1 [K20185]
* Blos2 (6623118): biogenesis of lysosome-related organelles complex 1 subunit 2 [K16750]
* Blos3 (6622452): biogenesis of lysosome-related organelles complex 1 subunit 3 [K20186]
* Blos4 (6622933): biogenesis of lysosome-related organelles complex 1 subunit 4 [K08366]
* Muted (6630917): biogenesis of lysosome-related organelles complex 1 subunit 5 [K20187]
* Pldn (6623642): biogenesis of lysosome-related organelles complex 1 subunit 6 [K20188]
* Snapin (6628986): SNAPIN protein homolog [K20002]
* Dysb (6622875): dysbindin protein homolog [K20189]
* Snap29 (6626937): synaptosomal-associated protein 29 [K08509]
* Syx17 (6623145): syntaxin-17 [K08491]
* 116650597: formylglycine-generating enzyme [K13444; EC 1.8.3.7]
* 6622573: formylglycine-generating enzyme-like [K13444; EC 1.8.3.7]
* Gnptab (6625684): N-acetylglucosamine-1-phosphotransferase subunits alpha/beta [K08239; EC 2.7.8.17]
* AP-1gamma (6636031): AP-1 complex subunit gamma-1 isoform X1 [K12391]
* AP-1-2beta (6634562): AP-1 complex subunit beta-1 [K12392]
* AP-1mu (6633003): AP-1 complex subunit mu-1 [K12393]
* AP-1sigma (6630768): AP-1 complex subunit sigma-2 isoform X1 [K12394]
* 6627234: spatacsin [K19026]
* Sptz (6630559): zinc finger FYVE domain-containing protein 26 homolog [K19027]
* Cln3 (6624550): battenin [K12389]
* Vps29 (6628253): vacuolar protein sorting-associated protein 29 [K18467]
* Vps35 (6625867): vacuolar protein sorting-associated protein 35 isoform X1 [K18468]
* Vps26 (6633517): vacuolar protein sorting-associated protein 26 [K18466]
* 6630773: ras-related protein Rab7 [K07897; EC 3.6.5.2]
* 6630774: ras-related protein Rab7 [K07897; EC 3.6.5.2]
* Plekhm1 (6627078): uncharacterized protein Plekhm1 [K23282]
* 116649743: V-type proton ATPase catalytic subunit A [K02145; EC 7.1.2.2]
* 6627360: V-type proton ATPase catalytic subunit A [K02145; EC 7.1.2.2]
* 6627364: V-type proton ATPase catalytic subunit A [K02145; EC 7.1.2.2]
* Vha55 (6635081): V-type proton ATPase subunit B [K02147]
* Vha44 (6636319): V-type proton ATPase subunit C isoform X2 [K02148]
* Vha36-1 (6625342): V-type proton ATPase subunit D 1 [K02149]
* Vha36-3 (6633407): V-type proton ATPase subunit D 2 [K02149]
* Vha26 (6629563): V-type proton ATPase subunit E [K02150]
* 6632328: V-type proton ATPase subunit F 1 [K02151]
* 6636756: V-type proton ATPase subunit F 1 isoform X1 [K02151]
* Vha13 (6630237): V-type proton ATPase subunit G [K02152]
* VhaSFD (6628447): V-type proton ATPase subunit H isoform X1 [K02144]
* Vha100-5 (6627714): V-type proton ATPase 116 kDa subunit a 1 [K02154]
* Vha100-1 (6630750): V-type proton ATPase 116 kDa subunit a 1 isoform X1 [K02154]
* 6632846: V-type proton ATPase 116 kDa subunit a 1 [K02154]
* 6632847: V-type proton ATPase 116 kDa subunit a 1 [K02154]
* VhaPPA1-1 (6629809): V-type proton ATPase 21 kDa proteolipid subunit c'' [K03661]
* VhaPPA1-2 (6629811): V-type proton ATPase 21 kDa proteolipid subunit c'' [K03661]
* 26531309: V-type proton ATPase 16 kDa proteolipid subunit c [K02155]
* 6623099: V-type proton ATPase 16 kDa proteolipid subunit c [K02155]
* 6623155: V-type proton ATPase 16 kDa proteolipid subunit c [K02155]
* Vha16-1 (6624854): V-type proton ATPase 16 kDa proteolipid subunit c [K02155]
* 6628498: V-type proton ATPase 16 kDa proteolipid subunit c [K02155]
* VhaAC39-1 (6634718): V-type proton ATPase subunit d 1 [K02146]
* VhaM9.7-c (6623209): V-type proton ATPase subunit e [K02153]
* VhaM9.7-a (6624342): V-type proton ATPase subunit e 2 [K02153]
* VhaM9.7-b (6624477): V-type proton ATPase subunit e [K02153]
* VhaAC45 (6625685): V-type proton ATPase subunit S1 [K03662]
* Rbcn-3A (6634816): dmX-like protein 2 [K24155]
* rogdi (6624029): protein rogdi [K24628]
* Rbcn-3B (6633447): WD repeat-containing protein 7 [K24738]
* mtd (6632951): nuclear receptor coactivator 7 isoform X9 [K25442]
* 6622847: lysosome-associated membrane glycoprotein 5 isoform X1 [K28774]
* Tsp29Fa (6633984): CD63 antigen [K06497]
* Tsp39D (6634056): CD63 antigen [K06497]
* Tsp42Ea (6636346): 23 kDa integral membrane protein [K06497]
* Tsp42Ed (6636349): CD63 antigen [K06497]
* Tsp42Ee (6636350): 23 kDa integral membrane protein [K06497]
* Tsp42Er (6636417): protein late bloomer [K06497]
* Vamp7 (6627264): vesicle-associated membrane protein 7 [K08515]
* Arl8 (6631003): ADP-ribosylation factor-like protein 8 [K07955]
* Vps16A (6632820): vacuolar protein sorting-associated protein 16 homolog [K20180]
* dor (6634687): vacuolar protein sorting-associated protein 18 homolog isoform X2 [K20181]
* Vps39 (6630281): vam6/Vps39-like protein [K20183]
* lt (6627304): vacuolar protein sorting-associated protein 41 homolog [K20184]
* 6622320: kxDL motif-containing protein CG10681 [K20818]
* BORCS5 (6631527): BLOC-1-related complex subunit 5 [K20819]
* BORCS6 (6624638): BLOC-1-related complex subunit 6 isoform X1 [K20820]
* BORCS7 (116652268): LOW QUALITY PROTEIN: BLOC-1-related complex subunit 7 [K20821]
* 6625569: BLOC-1-related complex subunit 7 [K20821]
* 6628157: BLOC-1-related complex subunit 8 homolog [K20822]
* mTor (6627365): serine/threonine-protein kinase mTor [K07203; EC 2.7.11.1]
* Lst8 (6632088): protein LST8 homolog [K08266]
* Tti1 (6629889): TELO2-interacting protein 1 homolog [K20403]
* RagA-B (6631234): ras-related GTP-binding protein A [K16185]
* RagC-D (6626435): ras-related GTP-binding protein C [K16186]
* Lamtor1 (6622819): ragulator complex protein LAMTOR1 [K20397]
* Lamtor2 (6625074): ragulator complex protein LAMTOR2 homolog [K20398]
* Lamtor3 (6627985): ragulator complex protein LAMTOR3 homolog [K04370]
* Lamtor4 (6636825): ragulator complex protein LAMTOR4 homolog [K20399]
* Lamtor5 (6631757): ragulator complex protein LAMTOR5 homolog [K16344]
* 6628628: MTOR-associated protein MEAK7 [K27947]
* anchor (6623773): lysosomal cholesterol signaling protein isoform X2 [K28455]
* FIG4 (6627308): polyphosphoinositide phosphatase [K22913; EC 3.1.3.-]
* fab1 (6624808): putative 1-phosphatidylinositol 3-phosphate 5-kinase isoform X2 [K00921; EC 2.7.1.150]
* Hgsnat (6634788): heparan-alpha-glucosaminide N-acetyltransferase [K10532; EC 2.3.1.78]
* 6624553: mucolipin-3 [K04994]
* 6626652: uncharacterized protein isoform X1 [K12387]
* Mvl (6632868): protein Malvolio isoform X2 [K21398]
* Cln7 (6624091): major facilitator superfamily domain-containing protein 8 isoform X1 [K12307]
* ClC-b (6625206): H(+)/Cl(-) exchange transporter 7 [K05016]
* 6636821: osteopetrosis-associated transmembrane protein 1 isoform X1 [K23863]
* Npc1b (6631966): NPC intracellular cholesterol transporter 1 homolog 1b [K12385]
* Npc1a (6634137): NPC intracellular cholesterol transporter 1 isoform X1 [K12385]
* Npc2a (6628353): NPC intracellular cholesterol transporter 2 homolog a [K13443]
* Npc2b (6629667): ecdysteroid-regulated 16 kDa protein [K13443]
* Npc2f (6635154): NPC intracellular cholesterol transporter 2 [K13443]
* 6631122: oxysterol-binding protein 1 [K20456]
* Ent2 (6628084): equilibrative nucleoside transporter 1 [K15014]
* Ent1 (6628831): equilibrative nucleoside transporter 2 [K15014]
* path (6623334): proton-coupled amino acid transporter-like protein pathetic isoform X1 [K14209]
* 6623534: proton-coupled amino acid transporter-like protein CG1139 isoform X2 [K14209]
* 6623601: proton-coupled amino acid transporter-like protein CG1139 isoform X3 [K14209]
* acs (6624333): proton-coupled amino acid transporter-like protein CG1139 [K14209]
* 6625522: proton-coupled amino acid transporter-like protein pathetic isoform X2 [K14209]
* 6632105: proton-coupled amino acid transporter 1 [K14209]
* 6632106: proton-coupled amino acid transporter-like protein pathetic isoform X2 [K14209]
* 6634310: proton-coupled amino acid transporter 1 isoform X1 [K14209]
* polyph (6635912): glutamate transporter polyphemus isoform X1 [K14209]
* Picot (6625497): putative inorganic phosphate cotransporter isoform X1 [K12301]
* 6626428: putative inorganic phosphate cotransporter [K12301]
* 6626429: putative inorganic phosphate cotransporter isoform X2 [K12301]
* 6627199: putative inorganic phosphate cotransporter [K12301]
* MFS14 (6627200): putative inorganic phosphate cotransporter isoform X1 [K12301]
* MFS10 (6633502): sialin [K12301]
* CtsB (6632024): cathepsin B [K01363; EC 3.4.22.1]
* 6624800: lysosomal aspartic protease [K01379; EC 3.4.23.5]
* cathD (6626982): lysosomal aspartic protease [K01379; EC 3.4.23.5]
* 6627658: lysosomal aspartic protease [K01379; EC 3.4.23.5]
* 6634476: lysosomal aspartic protease [K01379; EC 3.4.23.5]
* 6634477: lysosomal aspartic protease [K01379; EC 3.4.23.5]
* 6632958: cathepsin F isoform X1 [K01373; EC 3.4.22.41]
* CtsL1 (6624785): cathepsin L1 [K01365; EC 3.4.22.15]
* CtsK2 (6626778): cathepsin L-like peptidase [K01365; EC 3.4.22.15]
* Gal (6628919): beta-galactosidase isoform X1 [K12309; EC 3.2.1.23]
* Ect3 (6629975): beta-galactosidase [K12309; EC 3.2.1.23]
* Gba1b (6630026): lysosomal acid glucosylceramidase [K01201; EC 3.2.1.45]
* Gba1a (6630027): lysosomal acid glucosylceramidase [K01201; EC 3.2.1.45]
* Idua (6627912): alpha-L-iduronidase [K01217; EC 3.2.1.76]
* 6634139: alpha-N-acetylgalactosaminidase isoform X1 [K01204; EC 3.2.1.49]
* 6636321: alpha-N-acetylgalactosaminidase [K01204; EC 3.2.1.49]
* Naglu (6634150): alpha-N-acetylglucosaminidase [K01205; EC 3.2.1.50]
* 6635365: beta-glucuronidase isoform X2 [K01195; EC 3.2.1.31]
* Fuca (26530891): putative alpha-L-fucosidase isoform X1 [K01206; EC 3.2.1.51]
* Hexo1 (6624262): chitooligosaccharidolytic beta-N-acetylglucosaminidase [K12373; EC 3.2.1.52]
* Hexo2 (6632123): chitooligosaccharidolytic beta-N-acetylglucosaminidase [K12373; EC 3.2.1.52]
* beta-Man (6634973): beta-mannosidase [K01192; EC 3.2.1.25]
* 6635075: beta-mannosidase [K01192; EC 3.2.1.25]
* 6624533: lysosomal alpha-mannosidase [K12311; EC 3.2.1.24]
* LManII (6627816): lysosomal alpha-mannosidase isoform X2 [K12311; EC 3.2.1.24]
* Ids (6623790): iduronate 2-sulfatase [K01136; EC 3.1.6.13]
* Sgsh (6635108): N-sulphoglucosamine sulphohydrolase [K01565; EC 3.10.1.1]
* 6628433: lipase 3 isoform X1 [K01052; EC 3.1.1.13]
* Lip3 (6632254): lipase 3 [K01052; EC 3.1.1.13]
* 6628317: lysosomal phospholipase A and acyltransferase [K06129; EC 3.1.1.5]
* DNaseII (6629613): plancitoxin-1 [K01158; EC 3.1.22.1]
* 6630410: lysosomal acid phosphatase [K14410; EC 3.1.3.2]
* 6626002: sphingomyelin phosphodiesterase isoform X2 [K12350; EC 3.1.4.12]
* Sap-r (6630201): prosaposin [K12382]
* Ppt2 (6629228): lysosomal thioesterase PPT2 homolog [K01074; EC 3.1.2.22]
* Ppt1 (6632122): palmitoyl-protein thioesterase 1 [K01074; EC 3.1.2.22]
* 26531341: lipopolysaccharide-induced tumor necrosis factor-alpha factor homolog
* 6624947: lipopolysaccharide-induced tumor necrosis factor-alpha factor homolog
* 6625359: lipopolysaccharide-induced tumor necrosis factor-alpha factor homolog
* 6625362: lipopolysaccharide-induced tumor necrosis factor-alpha factor homolog isoform X1
